One subsystem of EMBL GEMs Azospirillum lipoferum R1C, a genome-scale metabolic model of Azospirillum lipoferum R1C: 3 reactions and 1 gene.
The model file names no subsystems; reactions are grouped by the subsystem or pathway that their identifiers have in BiGG, VMH, KEGG or MetaCyc, so a group may be only a fragment of its pathway.

1. Mannase
   H2O + Mannotetraose → D-Mannose + Mannotriose (beta-1,4)  (cytosol)
   Genes: WP_085553381.1

2. Mannase
   H2O + Mannotriose (beta-1,4) → D-Mannose + Mannobiose (beta-1,4)  (cytosol)
   Genes: WP_085553381.1

3. Mannase
   H2O + Mannobiose (beta-1,4) → 2 D-Mannose  (cytosol)
   Genes: WP_085553381.1

Subsystem: Mannan Metabolism